Biotin biosynthesis in Sulfuriferula plumbiphila

Class: Cofactor biosynthesis. Proteins placed by automatic annotation (unreviewed entries).

Sub-pathway: 7,8-diaminononanoate from 8-amino-7-oxononanoate (SAM route)
Step 1 of 1: adenosylmethionine--8-amino-7-oxononanoate transaminase (EC 2.6.1.62). Genes: bioA_1 (TPL01_07340, A0A512L541)
  (8S)-8-amino-7-oxononanoate + S-adenosyl-L-methionine = S-adenosyl-4-methylsulfanyl-2-oxobutanoate + (7R,8S)-7,8-diammoniononanoate [RHEA:16861]

Sub-pathway: biotin from 7,8-diaminononanoate
Step 1 of 2: dethiobiotin synthase (EC 6.3.3.3). Genes: bioD (TPL01_14160, A0A512L714)
  (7R,8S)-7,8-diammoniononanoate + CO2 + ATP = (4R,5S)-dethiobiotin + ADP + phosphate + 3 H(+) [RHEA:15805]
Step 2 of 2: biotin synthase (EC 2.8.1.6). Genes: bioB (TPL01_14200, A0A512L751)
  (4R,5S)-dethiobiotin + (sulfur carrier)-SH + 2 reduced [2Fe-2S]-[ferredoxin] + 2 S-adenosyl-L-methionine = (sulfur carrier)-H + biotin + 2 5'-deoxyadenosine + 2 L-methionine + 2 oxidized [2Fe-2S]-[ferredoxin] [RHEA:22060]

Not placed at a step:
Member: malonyl-[acyl-carrier protein] O-methyltransferase (EC 2.1.1.197). Genes: bioC1 (TPL01_14170, A0A512L718)
  malonyl-[ACP] + S-adenosyl-L-methionine = malonyl-[ACP] methyl ester + S-adenosyl-L-homocysteine [RHEA:17105]
Member: 8-amino-7-oxononanoate synthase (EC 2.3.1.47). Genes: bioF (TPL01_14190, A0A512L812)
  6-carboxyhexanoyl-[ACP] + L-alanine + H(+) = (8S)-8-amino-7-oxononanoate + holo-[ACP] + CO2 [RHEA:42288]
Member: pimeloyl-[acyl-carrier protein] methyl ester esterase (EC 3.1.1.85). Genes: bioH (TPL01_14180, A0A512L717)
  6-carboxyhexanoyl-[ACP] methyl ester + H2O = 6-carboxyhexanoyl-[ACP] + methanol + H(+) [RHEA:42700]
